Organism: Gallibacterium salpingitidis. Proteins placed by automatic annotation (unreviewed entries).

Sub-pathway: prephenate from chorismate
Step 1 of 1: chorismate mutase (EC 5.4.99.5); prephenate dehydrogenase (EC 1.3.1.12). Genes: QS62_04180 (A0A1A7NZQ3)
  chorismate = prephenate [RHEA:13897]
  prephenate + NAD(+) = 3-(4-hydroxyphenyl)pyruvate + CO2 + NADH [RHEA:13869]
Step 1 of 1: chorismate mutase (EC 5.4.99.5); prephenate dehydratase (EC 4.2.1.51). Genes: pheA (QS62_04600, A0A1A7NZB7)
  chorismate = prephenate [RHEA:13897]
  prephenate + H(+) = 3-phenylpyruvate + CO2 + H2O [RHEA:21648]

Pathway: prephenate biosynthesis (metabolic intermediate biosynthesis) in Gallibacterium salpingitidis.
